Organism: Hanseniaspora opuntiae. Proteins placed by automatic annotation (unreviewed entries).

Sub-pathway: N-acetyl-alpha-D-glucosamine 1-phosphate from alpha-D-glucosamine 6-phosphate (route I)
Step 1 of 2: glucosamine-phosphate N-acetyltransferase (EC 2.3.1.4). Genes: AWRI3578_g3271 (A0A1E5R5R9)
  D-glucosamine 6-phosphate + acetyl-CoA = N-acetyl-D-glucosamine 6-phosphate + CoA + H(+) [RHEA:10292]
Step 2 of 2: phosphoacetylglucosamine mutase (EC 5.4.2.3). Genes: AWRI3578_g1642 (A0A1E5RM08)
  N-acetyl-alpha-D-glucosamine 1-phosphate = N-acetyl-D-glucosamine 6-phosphate [RHEA:23804]

Sub-pathway: alpha-D-glucosamine 6-phosphate from D-fructose 6-phosphate
Step 1 of 1: glutamine--fructose-6-phosphate transaminase (isomerizing) (EC 2.6.1.16). Genes: AWRI3578_g524 (A0A1E5RX26)
  D-fructose 6-phosphate + L-glutamine = D-glucosamine 6-phosphate + L-glutamate [RHEA:13237]

Pathway: UDP-N-acetyl-alpha-D-glucosamine biosynthesis (nucleotide-sugar biosynthesis) in Hanseniaspora opuntiae.
